Organism: Carpinus fangiana
Source: MapMan bin assignment (PLAZA 5.0)

Genes assigned to this bin (1):
- Cfa014126

MapMan bin: Cell cycle organisation > organelle division > plastid division > FtsZ ring placement > MinD-interacting factor (MCD1)
Identifier: 13.6.1.2.2
Parent bin: Cell cycle organisation > organelle division > plastid division > FtsZ ring placement
